Organism: Gambusia affinis. Proteins placed by automatic annotation (unreviewed entries).

Member: aldose 1-epimerase (EC 5.1.3.3). Genes: CCH79_00017315 (A0A315VHS4)
  alpha-D-glucose = beta-D-glucose [RHEA:10264]
  alpha-D-galactose = beta-D-galactose [RHEA:28675]
Member: hexokinase (EC 2.7.1.1); glucokinase (EC 2.7.1.2). Genes: CCH79_00017600 (A0A315URY9), CCH79_00017601 (A0A315USQ7), CCH79_00009277 (A0A315W4R0)
  D-glucose + ATP = D-glucose 6-phosphate + ADP + H(+) [RHEA:17825]
  a D-hexose + ATP = a D-hexose 6-phosphate + ADP + H(+) [RHEA:22740]
Member: hexokinase (EC 2.7.1.1); glucokinase (EC 2.7.1.2). Genes: CCH79_00010518 (A0A315V0S6)
  D-glucose + ATP = D-glucose 6-phosphate + ADP + H(+) [RHEA:17825]
  a D-hexose + ATP = a D-hexose 6-phosphate + ADP + H(+) [RHEA:22740]
  D-fructose + ATP = D-fructose 6-phosphate + ADP + H(+) [RHEA:16125]
Member: hexokinase (EC 2.7.1.1); glucokinase (EC 2.7.1.2). Genes: CCH79_00009064 (A0A315V9U8)
  D-glucose + ATP = D-glucose 6-phosphate + ADP + H(+) [RHEA:17825]
  a D-hexose + ATP = a D-hexose 6-phosphate + ADP + H(+) [RHEA:22740]
  D-fructose + ATP = D-fructose 6-phosphate + ADP + H(+) [RHEA:16125]
  D-mannose + ATP = D-mannose 6-phosphate + ADP + H(+) [RHEA:11028]

Pathway: hexose metabolism (carbohydrate metabolism) in Gambusia affinis.
